Organism: Pseudooceanicola algae. Proteins placed by automatic annotation (unreviewed entries).

Sub-pathway: pyridoxal 5'-phosphate from pyridoxine 5'-phosphate
Step 1 of 1: pyridoxal 5'-phosphate synthase (EC 1.4.3.5). Genes: pdxH (PSAL_010630, A0A418SEQ4)
  pyridoxine 5'-phosphate + O2 = pyridoxal 5'-phosphate + H2O2 [RHEA:15149]
  pyridoxamine 5'-phosphate + O2 + H2O = pyridoxal 5'-phosphate + H2O2 + NH4(+) [RHEA:15817]

Pathway: pyridoxal 5'-phosphate salvage (cofactor metabolism) in Pseudooceanicola algae.
